Organism: Kluyvera genomosp. 2. Proteins placed by automatic annotation (unreviewed entries).

Sub-pathway: KDO(2)-lipid A from CMP-3-deoxy-D-manno-octulosonate and lipid IV(A)
Step 3 of 4: Kdo2-lipid IVA acyltransferase (EC 2.3.1.241). Genes: lpxL (C8256_09860, A0A2T2Y2U7)
  an alpha-Kdo-(2->4)-alpha-Kdo-(2->6)-lipid IVA + a fatty acyl-[ACP] = an alpha-Kdo-(2->4)-alpha-Kdo-(2->6)-(acyl)-lipid IVA + holo-[ACP] [RHEA:69396]
Step 4 of 4: acyl-Kdo2-lipid IVA acyltransferase (EC 2.3.1.243). Genes: msbB (C8256_14150, A0A2T2Y0T2)
  an alpha-Kdo-(2->4)-alpha-Kdo-(2->6)-(acyl)-lipid IVA + a fatty acyl-[ACP] = an alpha-Kdo-(2->4)-alpha-Kdo-(2->6)-lipid A + holo-[ACP] [RHEA:69400]

Not placed at a step:
Other members. Genes: acpP (C8256_10060, A0A2T2Y2Y3)

Pathway: KDO(2)-lipid A biosynthesis (glycolipid biosynthesis) in Kluyvera genomosp. 2.
